One subsystem of EMBL GEMs Staphylococcus hyicus ATCC 11249, a genome-scale metabolic model of Staphylococcus hyicus ATCC 11249: 3 reactions and 1 gene.
The model file names no subsystems; reactions are grouped by the subsystem or pathway that their identifiers have in BiGG, VMH, KEGG or MetaCyc, so a group may be only a fragment of its pathway.

1. 4 carboxy 2 hydroxymuconate 6 semialdehyde dehydrogenase, EC 1.2.1.60
   H2O + NAD+ + 2-Hydroxy-5-carboxymethylmuconate-Semialdehyde -> 2 H+ + NADH + 5-Carboxymethyl-2-hydroxymuconate  (cytosol)

2. 5 carboxymethyl 2 hydroxymuconate delta isomerase, EC 5.3.3.10
   5-Carboxymethyl-2-hydroxymuconate -> 5-Carboxy-2-oxohept-3-enedioate  (cytosol)

3. 2-hydroxyhepta-2,4-diene-1,7-dioate isomerase
   2-Hydroxyhepta-2-4-dienedioate <-> 2-Oxohept-3-ene-1,7-dioate  (cytosol)
   Genes: SHYC_RS09195

Subsystem: Tyrosine metabolism